Organism: Cucumis sativus
Source: MapMan bin assignment (MapMan store resource 536)

Genes assigned to this bin (1):
- csav3_3g022160

MapMan bin: Cell wall organisation > pectin > rhamnogalacturonan II > biosynthesis > 2-keto-3-deoxymanno-octulosonic acid (KDO) biosynthesis > D-arabinose-5-phosphate isomerase
Identifier: 21.3.3.1.2.1
Parent bin: Cell wall organisation > pectin > rhamnogalacturonan II > biosynthesis > 2-keto-3-deoxymanno-octulosonic acid (KDO) biosynthesis
